Cell division > cell cycle organisation > cell cycle control > CYCLIN regulatory protein activities > regulatory protein (CYCH)
Glycine max, MapMan bin assignment (MapMan store resource 533)

Identifier: 13.2.1.1.5
Parent bin: Cell division > cell cycle organisation > cell cycle control > CYCLIN regulatory protein activities

Genes assigned to this bin (3):
- LOC100800023 (cyclin-H1-1)
- glyma.20g234800
- LOC547736 (cyclin-H1-1)
